galactolipid biosynthesis I

Organism: Brassica rapa FPsc
Source: Brapa_fpscCyc enzyme list, placed on PMN pathways by enzyme name (computationally predicted pathway/genome database)

Steps:
1. UDP-α-D-galactose + a 1,2-diacyl-sn-glycerol => a 1,2-diacyl-3-O-(β-D-galactopyranosyl)-sn-glycerol + UDP + H+ (EC 2.4.1.46; 2.4.1.46-RXN)
   enzyme: monogalactosyldiacylglycerol synthase, encoded by Brara.K01636, Brara.B00884, Brara.A00599, Brara.I00939
2. 2 1,2-diacyl-3-O-(β-D-galactopyranosyl)-sn-glycerol => a 1,2-diacyl-sn-glycerol + a 1,2-diacyl-3-O-[β-D-galactosyl-(1→6)-β-D-galactosyl]-sn-glycerol (EC 2.4.1.184; RXN-1226)
   no enzyme is linked to this step in the database
3. a 1,2-diacyl-3-O-(β-D-galactopyranosyl)-sn-glycerol + a 1,2-diacyl-3-O-[β-D-galactosyl-(1→6)-β-D-galactosyl]-sn-glycerol => a trigalactosyldiacylglycerol + a 1,2-diacyl-sn-glycerol (EC 2.4.1.184; RXN-9721)
   no enzyme is linked to this step in the database
4. a 1,2-diacyl-3-O-(β-D-galactopyranosyl)-sn-glycerol + a trigalactosyldiacylglycerol => a tetragalactosyldiacylglycerol + a 1,2-diacyl-sn-glycerol (EC 2.4.1.184; RXN-16635)
   no enzyme is linked to this step in the database
5. UDP-α-D-galactose + a 1,2-diacyl-3-O-(β-D-galactopyranosyl)-sn-glycerol => an α,β-digalactosyldiacylglycerol + UDP + H+ (EC 2.4.1.241; RXN-1225)
   enzyme: digalactosyldiacylglycerol synthase, encoded by Brara.I00033, Brara.E02912
   follows step 1

Genes (6): Brara.K01636, Brara.B00884, Brara.A00599, Brara.I00939, Brara.I00033, Brara.E02912

Identifier: PWY-401
Synonyms: galactosylglyceride biosynthesis I; glycosylglyceride biosynthesis
Pathway class: Glycolipid Biosynthesis
Evidence in the reference record: computational

Summary (from the reference record of this pathway):
General Info Phosphoglycerides (phospholipids) are major membrane lipids found in nature which have phosphate as their hydrophilic heads. In contrast, the plant plastid (including chloroplast) membrane only has phosphoglycerides as a minor constituent. Instead, glycosylglycerides (glycolipids) are the main membrane lipids, which have sugars as their hydrophilic heads. There are three important glycosylglycerides: monogalactosyldiacylglycerol (MGDG), digalactosyldiacylglycerol (DGDG), and sulfoquinovosyldiacylglycerol (SQDG, see sulfolipid biosynthesis). Both MGDG and DGDG have galactose as the sugar group and are also known as galactolipids. SQDG has sulfoquinovose as the sugar group and is thus known as sulfolipid. All these glycosylglycerides are synthesized within the chloroplast using diacylglycerol (DAG) as the substrate. In plants, DAG and DAG-derived glycosylglycerides are classified as either prokaryotic or eukaryotic. The prokaryotic pathway uses fatty acids synthesized de novo in plastids. Because of the substrate specificity of plastid acyltransferases, the DAG pool made from the prokaryotic pathway has 16-carbon fatty acids at the sn-2 position of glycerol backbone, and 18-carbon at the sn-1 position. The C18/C16 structure is similar to that of cyanobacteria glycerolipids and is called prokaryotic. In the eukaryotic pathway, fatty acids synthesized in plastids are exported to cytosol, and are used in endoplasmic reticulum for the synthesis of DAG. Because of the substrate specificity of ER isozyme acyltransferases, the DAG pool is highly enriched with 18-carbon fatty acids at sn-1 and sn-2 positions. The C18/C18 structure is only found in eukaryotic lipids, and is thus called eukaryotic. About this pathway In Arabidopsis, MGD1 and DGD1 are responsible for the bulk of MGDG and DGDG biosynthesis, respectively. MGD2, MGD3 and DGD2 are of conditional importance in glycolipid biosynthesis when the plants are under phosphate deprivation. In addition to MGDG and DGDG, under certain circumstances, plants can synthesize higher galactosylated forms of galactoglycerolipids by a galactolipid:galactolipid galactosyltransferase (GGGT). The GGGT activity is not detectable in plants under normal growth conditions. Since GGGT activity also generates a DAG molecule, by providing DAG, it is postulated to be involved in remodeling of MGDG or triacylglycerol biosynthesis in extreme conditions.
